Organism: Sphingomonas paeninsulae. Proteins placed by automatic annotation (unreviewed entries).

Sub-pathway: CDP-diacylglycerol from sn-glycerol 3-phosphate
Step 3 of 3: phosphatidate cytidylyltransferase (EC 2.7.7.41). Genes: D3Y57_06065 (A0A494TES4)
  a 1,2-diacyl-sn-glycero-3-phosphate + CTP + H(+) = a CDP-1,2-diacyl-sn-glycerol + diphosphate [RHEA:16229]

Pathway: CDP-diacylglycerol biosynthesis (phospholipid metabolism) in Sphingomonas paeninsulae.
